A KEGG organism pathway
Organism: Uncultured Sphingopyxis sp. UC10 (Prokaryotes > Bacteria > Alphaproteobacteria > Sphingopyxis)
The steps and any description are KEGG's general ones. This genome's genes are matched to them by orthology.

Reactions:
1D-myo-Inositol 3-phosphate => myo-Inositol. 1D-myo-Inositol 3-phosphate + H2O <=> myo-Inositol + Orthophosphate (R01187, EC 3.1.3.25). Catalysed by myo-inositol-1(or 4)-monophosphatase: SPPYR_0297, suhB (SPPYR_2028).
Inositol 1-phosphate => myo-Inositol. Inositol 1-phosphate + H2O <=> myo-Inositol + Orthophosphate (R01185, EC 3.1.3.25). Catalysed by myo-inositol-1(or 4)-monophosphatase: SPPYR_0297, suhB.
3-Oxopropanoate => Acetyl-CoA. 3-Oxopropanoate + CoA + NAD+ <=> Acetyl-CoA + CO2 + NADH + H+ (R00705, EC 1.2.1.18, 1.2.1.27). Catalysed by malonate-semialdehyde dehydrogenase (acetylating) / methylmalonate-semialdehyde dehydrogenase: mmsA (SPPYR_3506).
3-Oxopropanoate => Acetyl-CoA. 3-Oxopropanoate + CoA + NADP+ <=> Acetyl-CoA + CO2 + NADPH + H+ (R00706, EC 1.2.1.18). Catalysed by malonate-semialdehyde dehydrogenase (acetylating) / methylmalonate-semialdehyde dehydrogenase: mmsA.
Glycerone phosphate => D-Glyceraldehyde 3-phosphate. D-Glyceraldehyde 3-phosphate <=> Glycerone phosphate (R01015, EC 5.3.1.1). Catalysed by triosephosphate isomerase (TIM): tpiA (SPPYR_1831).
myo-Inositol 4-phosphate => myo-Inositol. myo-Inositol 4-phosphate + H2O <=> myo-Inositol + Orthophosphate (R01186, EC 3.1.3.25). Catalysed by myo-inositol-1(or 4)-monophosphatase: SPPYR_0297, suhB.
Phytic acid => D-myo-Inositol 1,2,4,5,6-pentakisphosphate. Phytic acid + H2O <=> D-myo-Inositol 1,2,4,5,6-pentakisphosphate + Orthophosphate (R03371, EC 3.1.3.8). Catalysed by 3-phytase: SPPYR_3191.

This pathway is Inositol phosphate metabolism - Uncultured Sphingopyxis sp. UC10.
KEGG pathway sphu00562
Class: Metabolism > Carbohydrate metabolism
